# Cytoskeleton organisation > microfilament network > actin polymerisation > formin actin filament elongation factor activities > group-II formin

Organism: Eucalyptus grandis
Source: MapMan bin assignment (PLAZA 5.0)

Genes assigned to this bin (3):
- LOC104434351 (formin-like protein 20)
- LOC104437132 (formin-like protein 6)
- LOC104443288 (formin-like protein 14)

Identifier: 20.2.2.6.2
Parent bin: Cytoskeleton organisation > microfilament network > actin polymerisation > formin actin filament elongation factor activities
